Organism: Sus scrofa

Inferred computationally, by protein orthology, from the curated human pathway; names of forms and residue numbers follow that pathway's proteins.

Steps (the source gives no order):

1. Phosphorylation of Platelet Sec-1
Inputs: ATP + STXBP3
Outputs: ADP + phospho-STXBP3
Takes place in: cytosol
Catalysed by: Activated conventional protein kinase C [plasma membrane], calcium,diacylglycerol-dependent serine/threonine kinase activity (EC 2.7.11.13)
Where:
  phospho-STXBP3: with phosphorylated residue
  Activated conventional protein kinase C = any of Activated PKC alpha, Activated PKC gamma
  Activated PKC alpha = complex of 2 Ca2+, PS, PRKCA, DAG
  PS = 3-sn-phosphatidyl-L-serine
  DAG = 1,2-diacyl-sn-glycerol
  Activated PKC gamma = complex of PRKCG, 3 Ca2+, PS, DAG
PMID: 10194441
Follows, from another pathway: Activation of conventional Protein Kinase C

2. Phosphorylation of Syntaxin-4
Inputs: STX4 + ATP
Outputs: ADP + p-STX4
Takes place in: cytosol
Catalysed by: Activated conventional protein kinase C [plasma membrane], calcium,diacylglycerol-dependent serine/threonine kinase activity (EC 2.7.11.13)
Where:
  p-STX4: with phosphorylated residue
PMID: 10856305
Follows, from another pathway: Activation of conventional Protein Kinase C

Members (4): PRKCA, PRKCG, STX4, STXBP3

Pathway: Disinhibition of SNARE formation
Reactome R-SSC-114516

Part of: Response to elevated platelet cytosolic Ca2+

PMID: 8455717, 29066949, 16038056, 24588354